EMBL GEMs Mycobacterium asiaticum DSM 44297: Valine, leucine, and isoleucine metabolism
Organism: Mycobacterium asiaticum DSM 44297
17 reactions and 17 genes.
The model file names no subsystems; reactions are grouped by the subsystem or pathway that their identifiers have in BiGG, VMH, KEGG or MetaCyc, so a group may be only a fragment of its pathway.

1. 3-hydroxyisobutyryl-CoA hydrolase, EC 3.1.2.4
   H2O + (S)-3-Hydroxyisobutyryl-CoA → CoA + H+ + 3-Hydroxy-2-methylpropanoate  (cytosol)
   Genes: BST16_RS01030

2. 3-hydroxyisobutyrate dehydrogenase, EC 1.1.1.35
   NAD+ + 3-Hydroxy-2-methylpropanoate → H+ + NADH + (S)-Methylmalonate semialdehyde  (cytosol)
   Genes: WP_051545253.1

3. Acetolactate synthase, EC 2.2.1.6
   H+ + 2 Pyruvate → (S)-2-Acetolactate + CO2  (cytosol)
   Genes: (BST16_RS26560 and ilvN) or (ilvN and BST16_RS17560) or (ilvN and BST16_RS24900)

4. Acyl CoA dehydrogenase  isobutyryl CoA, EC 1.3.99.2
   O2 + 2 Isobutyryl-CoA → 2 H2O + 2 2-Methylprop-2-enoyl-CoA  (cytosol)
   Genes: BST16_RS01195 or BST16_RS13470

5. Dihydroxy-acid dehydratase (2,3-dihydroxy-3-methylbutanoate), EC 4.2.1.9
   (R)-2,3-Dihydroxy-3-methylbutanoate → 3-Methyl-2-oxobutanoate + H2O  (cytosol)
   Genes: BST16_RS08920 or ilvD

6. 2-isopropylmalate synthase, EC 2.3.3.13
   3-Methyl-2-oxobutanoate + Acetyl-CoA + H2O → 3-Carboxy-3-hydroxy-4-methylpentanoate + CoA + H+  (cytosol)
   Genes: leuA

7. 2-isopropylmalate hydratase, EC 4.2.1.33
   2-Isopropylmaleate + H2O ⇌ 3-Carboxy-3-hydroxy-4-methylpentanoate  (cytosol)
   Genes: leuC and leuD

8. Valine transaminase, EC 2.6.1.6
   2-Oxoglutarate + L-Valine ⇌ 3-Methyl-2-oxobutanoate + L-Glutamate  (cytosol)
   Genes: BST16_RS23940

9. Isoleucine transaminase, EC 2.6.1.42
   2-Oxoglutarate + L-Isoleucine ⇌ (S)-3-Methyl-2-oxopentanoate + L-Glutamate  (cytosol)
   Genes: BST16_RS23940

10. Leucine transaminase, EC 2.6.1.67
   2-Oxoglutarate + L-Leucine ⇌ 4-Methyl-2-oxopentanoate + L-Glutamate  (cytosol)
   Genes: BST16_RS23940

11. 3-isopropylmalate dehydrogenase, EC 1.1.1.85
   3-Carboxy-2-hydroxy-4-methylpentanoate + NAD+ → 3-Carboxy-4-methyl-2-oxopentanoate + H+ + NADH  (cytosol)
   Genes: BST16_RS26600

12. 2-Oxo-4-methyl-3-carboxypentanoate decarboxylation, EC 1.1.1.85
   3-Carboxy-4-methyl-2-oxopentanoate + H+ → 4-Methyl-2-oxopentanoate + CO2  (cytosol)
   Genes: none (spontaneous)

13. 3-isopropylmalate dehydratase, EC 4.2.1.33
   3-Carboxy-2-hydroxy-4-methylpentanoate ⇌ 2-Isopropylmaleate + H2O  (cytosol)
   Genes: leuC and leuD

14. L-threonine deaminase, EC 4.3.1.19
   L-Threonine → 2-Oxobutanoate + Ammonium  (cytosol)
   Genes: ilvA

15. 2-aceto-2-hydroxybutanoate synthase, EC 2.2.1.6
   2-Oxobutanoate + H+ + Pyruvate → (S)-2-Aceto-2-hydroxybutanoate + CO2  (cytosol)

16. Ketol-acid reductoisomerase (2-Acetolactate), EC 1.1.1.86
   (S)-2-Aceto-2-hydroxybutanoate + H+ + NADPH ⇌ (R)-2,3-Dihydroxy-3-methylpentanoate + NADP+  (cytosol)
   Genes: ilvC

17. Dihydroxy-acid dehydratase (2,3-dihydroxy-3-methylpentanoate), EC 4.2.1.9
   (R)-2,3-Dihydroxy-3-methylpentanoate → (S)-3-Methyl-2-oxopentanoate + H2O  (cytosol)
   Genes: BST16_RS08920

Genes: BST16_RS01030, BST16_RS26560, ilvN, BST16_RS17560, BST16_RS24900, BST16_RS01195, BST16_RS13470, BST16_RS08920, ilvD, WP_051545253.1, BST16_RS23940, BST16_RS26600, leuC, leuD, leuA, ilvC, ilvA